CDP-diacylglycerol biosynthesis in Streptomyces triticiradicis

Class: Phospholipid metabolism. Proteins placed by automatic annotation (unreviewed entries).

Sub-pathway: CDP-diacylglycerol from sn-glycerol 3-phosphate
Step 3 of 3: phosphatidate cytidylyltransferase (EC 2.7.7.41). Genes: F8144_27405 (A0A7J5D9U8)
  a 1,2-diacyl-sn-glycero-3-phosphate + CTP + H(+) = a CDP-1,2-diacyl-sn-glycerol + diphosphate [RHEA:16229]
